Peptidyl-diphthamide biosynthesis in Candidatus Acidianus copahuensis

Class: Protein modification. Proteins placed by automatic annotation (unreviewed entries).

Member: diphthine synthase (EC 2.1.1.98). Genes: dphB (CM19_05325, A0A031LNY7)
  2-[(3S)-amino-3-carboxypropyl]-L-histidyl-[translation elongation factor 2] + 3 S-adenosyl-L-methionine = diphthine-[translation elongation factor 2] + 3 S-adenosyl-L-homocysteine + 3 H(+) [RHEA:36415]
Member: 2-(3-amino-3-carboxypropyl)histidine synthase (EC 2.5.1.108). Genes: CM19_06210 (A0A031LPM7)
  L-histidyl-[translation elongation factor 2] + S-adenosyl-L-methionine = 2-[(3S)-amino-3-carboxypropyl]-L-histidyl-[translation elongation factor 2] + S-methyl-5'-thioadenosine + H(+) [RHEA:36783]
